Organism: Oncorhynchus mykiss. Proteins placed by automatic annotation (unreviewed entries).

Sub-pathway: nicotinamide D-ribonucleotide from 5-phospho-alpha-D-ribose 1-diphosphate and nicotinamide
Step 1 of 1: nicotinamide phosphoribosyltransferase (EC 2.4.2.12). Genes: NAMPT (A0A060XYE0), ENSOMYG00000038345.2 (A0A8C7TPT6), LOC110490269 (A0A8C7U207), LOC110500207 (A0A8C7UGZ8)
  beta-nicotinamide D-ribonucleotide + diphosphate = 5-phospho-alpha-D-ribose 1-diphosphate + nicotinamide + H(+) [RHEA:16149]

Sub-pathway: nicotinate D-ribonucleotide from nicotinate
Step 1 of 1: nicotinate phosphoribosyltransferase (EC 6.3.4.21). Genes: ENSOMYG00000035390.2 (A0A8C7T0X7)
  5-phospho-alpha-D-ribose 1-diphosphate + nicotinate + ATP + H2O = nicotinate beta-D-ribonucleotide + ADP + phosphate + diphosphate [RHEA:36163]

Sub-pathway: quinolinate from L-kynurenine
Step 1 of 3: kynurenine 3-monooxygenase (EC 1.14.13.9). Genes: KMO (A0A8C7QBY3)
  L-kynurenine + NADPH + O2 + H(+) = 3-hydroxy-L-kynurenine + NADP(+) + H2O [RHEA:20545]
Step 2 of 3: kynureninase (EC 3.7.1.3). Genes: KYNU (A0A8C7RDY6)
  L-kynurenine + H2O = anthranilate + L-alanine + H(+) [RHEA:16813]
  3-hydroxy-L-kynurenine + H2O = 3-hydroxyanthranilate + L-alanine + H(+) [RHEA:25143]
Step 2 of 3: kynureninase (EC 3.7.1.3). Genes: KYNU (A0A8C7LL08), ENSOMYG00000001495.2 (A0A8C7LRN6)
  3-hydroxy-L-kynurenine + H2O = 3-hydroxyanthranilate + L-alanine + H(+) [RHEA:25143]
  L-kynurenine + H2O = anthranilate + L-alanine + H(+) [RHEA:16813]
Step 3 of 3: 3-hydroxyanthranilate 3,4-dioxygenase (EC 1.13.11.6). Genes: HAAO (A0A8C7PR48)
  3-hydroxyanthranilate + O2 = (2Z,4Z)-2-amino-3-carboxymuconate 6-semialdehyde [RHEA:17953]

Sub-pathway: nicotinate D-ribonucleotide from quinolinate
Step 1 of 1: nicotinate-nucleotide diphosphorylase (carboxylating) (EC 2.4.2.19). Genes: ENSOMYG00000008419.2 (A0A8C7P529), LOC110493651 (A0A8C7QW89)
  nicotinate beta-D-ribonucleotide + CO2 + diphosphate = quinolinate + 5-phospho-alpha-D-ribose 1-diphosphate + 2 H(+) [RHEA:12733]

Sub-pathway: deamido-NAD(+) from nicotinate D-ribonucleotide
Step 1 of 1: nicotinate-nucleotide adenylyltransferase (EC 2.7.7.18); nicotinamide-nucleotide adenylyltransferase (EC 2.7.7.1). Genes: ENSOMYG00000029768.2 (A0A060VVU1), LOC110530301 (A0A8C7NK68), nmnat3 (A0A8C7UPX3), ENSOMYG00000022557.2 (A0A8C7VTJ9)
  nicotinate beta-D-ribonucleotide + ATP + H(+) = deamido-NAD(+) + diphosphate [RHEA:22860]
  beta-nicotinamide D-ribonucleotide + ATP + H(+) = diphosphate + NAD(+) [RHEA:21360]

Sub-pathway: NAD(+) from deamido-NAD(+) (L-Gln route)
Step 1 of 1: NAD(+) synthase (glutamine-hydrolyzing) (EC 6.3.5.1). Genes: nadsyn1 (A0A8C7TDS9)
  deamido-NAD(+) + L-glutamine + ATP + H2O = L-glutamate + AMP + diphosphate + NAD(+) + H(+) [RHEA:24384]

Not placed at a step:
Other members. Genes: ENSOMYG00000008419.2 (A0A8C7QW81)

Pathway: NAD(+) biosynthesis (cofactor biosynthesis) in Oncorhynchus mykiss.
